Pathway: Galactose metabolism - Bradyrhizobium elkanii
KEGG pathway bel00052
Organism: Bradyrhizobium elkanii (Prokaryotes > Bacteria > Alphaproteobacteria > Bradyrhizobium)
Derived from the reference map by orthology, which does not show that the pathway is active here.
Class: Metabolism > Carbohydrate metabolism

Galactose degradation, Leloir pathway, galactose => alpha-D-glucose-1P (module M00632, partly present)
(1) D-Galactose <=> alpha-D-Galactose (R10619, EC 5.1.3.3). Catalysed by aldose 1-epimerase: galM (BE61_29000).
(2) alpha-D-Galactose => alpha-D-Galactose 1-phosphate. Reaction R01092. No gene is listed for this step.
(3) alpha-D-Galactose 1-phosphate + UDP-glucose <=> UDP-alpha-D-galactose + D-Glucose 1-phosphate. Reaction R00955. No gene is listed for this step.
(4) UDP-alpha-D-galactose <=> UDP-glucose. UDP-glucose <=> UDP-alpha-D-galactose (R00291, EC 5.1.3.2). Catalysed by UDP-glucose 4-epimerase: exoB (BE61_04030), galE (BE61_40280), galE (BE61_40900), exoB (BE61_68780).

Further reactions
2-Dehydro-3-deoxy-D-galactonate => 2-Dehydro-3-deoxy-6-phospho-D-galactonate. ATP + 2-Dehydro-3-deoxy-D-galactonate <=> ADP + 2-Dehydro-3-deoxy-6-phospho-D-galactonate (R03387, EC 2.7.1.58). Catalysed by 2-dehydro-3-deoxygalactonokinase: dgoK (BE61_55140).
2-Dehydro-3-deoxy-6-phospho-D-galactonate => D-Glyceraldehyde 3-phosphate. 2-Dehydro-3-deoxy-6-phospho-D-galactonate <=> Pyruvate + D-Glyceraldehyde 3-phosphate (R01064, EC 4.1.2.21). Catalysed by 2-dehydro-3-deoxyphosphogalactonate aldolase: dgoA (BE61_55150).
D-Tagatose 6-phosphate <=> D-Tagatose 1,6-bisphosphate. D-Tagatose 6-phosphate + ATP <=> D-Tagatose 1,6-bisphosphate + ADP (R03236, EC 2.7.1.11). Catalysed by 6-phosphofructokinase 2: BE61_84830; ATP-dependent phosphofructokinase / diphosphate-dependent phosphofructokinase: BE61_73430.
D-Tagatose 1,6-bisphosphate <=> Glycerone phosphate + D-Glyceraldehyde 3-phosphate (R01069, EC 4.1.2.40). Catalysed by tagatose 1,6-diphosphate aldolase: BE61_34080.
D-Tagatose 6-phosphate <=> D-Tagatose 1,6-bisphosphate. CTP + D-Tagatose 6-phosphate <=> CDP + D-Tagatose 1,6-bisphosphate (R03237, EC 2.7.1.11). Catalysed by 6-phosphofructokinase 2: BE61_84830.
D-Tagatose 6-phosphate <=> D-Tagatose 1,6-bisphosphate. UTP + D-Tagatose 6-phosphate <=> UDP + D-Tagatose 1,6-bisphosphate (R03238, EC 2.7.1.11). Catalysed by 6-phosphofructokinase 2: BE61_84830.
D-Tagatose 6-phosphate <=> D-Tagatose 1,6-bisphosphate. ITP + D-Tagatose 6-phosphate <=> IDP + D-Tagatose 1,6-bisphosphate (R03239, EC 2.7.1.11). Catalysed by 6-phosphofructokinase 2: BE61_84830.
D-Galactose => D-Galactono-1,4-lactone. D-Galactose + NAD+ <=> D-Galactono-1,4-lactone + NADH + H+ (R01094, EC 1.1.1.48). Catalysed by D-galactose 1-dehydrogenase: gal (BE61_28990).
D-Galactose => D-Galactono-1,4-lactone. D-Galactose + NADP+ <=> D-Galactono-1,4-lactone + NADPH + H+ (R01097, EC 1.1.1.48). Catalysed by D-galactose 1-dehydrogenase: gal.
alpha-D-Glucose <=> alpha-D-Glucose 6-phosphate. ATP + alpha-D-Glucose <=> ADP + alpha-D-Glucose 6-phosphate (R01786, EC 2.7.1.2). Catalysed by glucokinase: BE61_84820.
Sucrose => D-Glucose + D-Fructose. Sucrose + H2O <=> D-Fructose + D-Glucose (R00801, EC 3.2.1.20). Catalysed by alpha-glucosidase: malZ (BE61_10640).
D-Glucose 1-phosphate <=> UDP-glucose. UTP + D-Glucose 1-phosphate <=> Diphosphate + UDP-glucose (R00289, EC 2.7.7.9). Catalysed by UTP--glucose-1-phosphate uridylyltransferase: exoN (BE61_88940).
D-Glucose 1-phosphate <=> alpha-D-Glucose 6-phosphate (R00959, EC 5.4.2.2). Catalysed by phosphoglucomutase: celB (BE61_32210); phosphomannomutase / phosphoglucomutase: pmm (BE61_02770), BE61_92360.
